# Vesicle trafficking > post-Golgi trafficking > clathrin coated vesicle (CCV) machinery > AP-4 vacuole cargo adaptor complex > large subunit beta (AP4B)

Organism: Erigeron canadensis
Source: MapMan bin assignment (PLAZA 5.0)

Genes assigned to this bin (1):
- ECA246G0078

Identifier: 22.3.1.5.2
Parent bin: Vesicle trafficking > post-Golgi trafficking > clathrin coated vesicle (CCV) machinery > AP-4 vacuole cargo adaptor complex
